Lus10023540.g targets
Linum usitatissimum, PlantRegMap

Targets with a motif in a conserved element (242):
Lus10000360.g, Lus10000400.g, Lus10000407.g, Lus10000473.g, Lus10000516.g, Lus10000716.g, Lus10000740.g, Lus10000968.g, Lus10001382.g, Lus10001689.g, Lus10001708.g, Lus10001719.g, Lus10001835.g, Lus10002195.g, Lus10002287.g, Lus10003084.g, Lus10003129.g, Lus10003220.g, Lus10003857.g, Lus10004053.g, Lus10004189.g, Lus10004276.g, Lus10004361.g, Lus10004378.g, Lus10004459.g,
Lus10004545.g, Lus10004621.g, Lus10004793.g, Lus10004890.g, Lus10004951.g, Lus10005086.g, Lus10005126.g, Lus10005138.g, Lus10005198.g, Lus10005248.g, Lus10005430.g, Lus10005580.g, Lus10005884.g, Lus10006201.g, Lus10006375.g, Lus10006467.g, Lus10006607.g, Lus10006925.g, Lus10007144.g, Lus10007342.g, Lus10007371.g, Lus10007744.g, Lus10007745.g, Lus10008061.g, Lus10008450.g,
Lus10009126.g, Lus10009402.g, Lus10009525.g, Lus10009667.g, Lus10009675.g, Lus10009716.g, Lus10010032.g, Lus10010210.g, Lus10010545.g, Lus10010789.g, Lus10010859.g, Lus10011011.g, Lus10011233.g, Lus10011374.g, Lus10011454.g, Lus10011508.g, Lus10011744.g, Lus10011767.g, Lus10011865.g, Lus10012459.g, Lus10012543.g, Lus10012680.g, Lus10012929.g, Lus10013058.g, Lus10013352.g,
Lus10013674.g, Lus10013712.g, Lus10013800.g, Lus10013821.g, Lus10013836.g, Lus10013983.g, Lus10014095.g, Lus10014437.g, Lus10014578.g, Lus10014777.g, Lus10015166.g, Lus10015264.g, Lus10015404.g, Lus10015568.g, Lus10015886.g, Lus10016022.g, Lus10016054.g, Lus10016133.g, Lus10016255.g, Lus10016528.g, Lus10016680.g, Lus10016706.g, Lus10016962.g, Lus10017055.g, Lus10017059.g,
Lus10017090.g, Lus10017178.g, Lus10017350.g, Lus10017351.g, Lus10017496.g, Lus10017681.g, Lus10018538.g, Lus10018604.g, Lus10018724.g, Lus10018731.g, Lus10018855.g, Lus10018933.g, Lus10019024.g, Lus10019304.g, Lus10019316.g, Lus10019519.g, Lus10019819.g, Lus10020366.g, Lus10020429.g, Lus10020544.g, Lus10020578.g, Lus10020580.g, Lus10020789.g, Lus10021051.g, Lus10021260.g,
Lus10021288.g, Lus10021530.g, Lus10021616.g, Lus10021641.g, Lus10022929.g, Lus10023064.g, Lus10023357.g, Lus10023491.g, Lus10023656.g, Lus10023689.g, Lus10023938.g, Lus10023949.g, Lus10024051.g, Lus10024283.g, Lus10024370.g, Lus10024547.g, Lus10025306.g, Lus10025347.g, Lus10025384.g, Lus10025555.g, Lus10025636.g, Lus10026326.g, Lus10026493.g, Lus10026534.g, Lus10026694.g,
Lus10026956.g, Lus10027044.g, Lus10027045.g, Lus10027197.g, Lus10027391.g, Lus10027605.g, Lus10027968.g, Lus10028187.g, Lus10028247.g, Lus10028289.g, Lus10028461.g, Lus10028517.g, Lus10028661.g, Lus10028790.g, Lus10028961.g, Lus10029266.g, Lus10029292.g, Lus10029338.g, Lus10029374.g, Lus10029517.g, Lus10029868.g, Lus10030115.g, Lus10030608.g, Lus10030644.g, Lus10030675.g,
Lus10030978.g, Lus10031619.g, Lus10031852.g, Lus10032029.g, Lus10032108.g, Lus10032263.g, Lus10032291.g, Lus10032407.g, Lus10032551.g, Lus10032641.g, Lus10032978.g, Lus10033102.g, Lus10033441.g, Lus10033622.g, Lus10034125.g, Lus10034499.g, Lus10034566.g, Lus10034727.g, Lus10034887.g, Lus10035388.g, Lus10035903.g, Lus10035975.g, Lus10036002.g, Lus10036175.g, Lus10036355.g,
Lus10036674.g, Lus10036775.g, Lus10036848.g, Lus10037229.g, Lus10037274.g, Lus10037538.g, Lus10037690.g, Lus10037809.g, Lus10038009.g, Lus10038028.g, Lus10038585.g, Lus10038654.g, Lus10038913.g, Lus10039002.g, Lus10039431.g, Lus10039742.g, Lus10039787.g, Lus10039840.g, Lus10039985.g, Lus10040125.g, Lus10040575.g, Lus10040614.g, Lus10040624.g, Lus10040752.g, Lus10040796.g,
Lus10041698.g, Lus10041761.g, Lus10041916.g, Lus10042000.g, Lus10042061.g, Lus10042324.g, Lus10042341.g, Lus10042613.g, Lus10042734.g, Lus10042876.g, Lus10042890.g, Lus10043028.g, Lus10043202.g, Lus10043222.g, Lus10043327.g, Lus10043404.g, Lus10043460.g
